Organism: Nothobranchius furzeri. Proteins placed by automatic annotation (unreviewed entries).

Sub-pathway: alpha-D-mannose 1-phosphate from D-fructose 6-phosphate
Step 1 of 2: mannose-6-phosphate isomerase (EC 5.3.1.8). Genes: MPI (A0A1A8VDA8)
  D-mannose 6-phosphate = D-fructose 6-phosphate [RHEA:12356]
Step 2 of 2: phosphomannomutase (EC 5.4.2.8). Genes: PMM1 (A0A1A7Z9G6), PMM2 (A0A8C6KA57)
  alpha-D-mannose 1-phosphate = D-mannose 6-phosphate [RHEA:11140]

Not placed at a step:
Other members. Genes: GMPPB (A0A1A8B7K8)

Pathway: GDP-alpha-D-mannose biosynthesis (nucleotide-sugar biosynthesis) in Nothobranchius furzeri.
